KBase model GCF_000789255.1: Transport, Inner Membrane
Organism: Geoglobus acetivorans
6 reactions and 15 genes.
The model file names no subsystems; reactions are grouped by the subsystem or pathway that their identifiers have in BiGG, VMH, KEGG or MetaCyc, so a group may be only a fragment of its pathway.

1. Cob(1)alamin transport via ABC system (rxn10147_c0), EC 3.6.3.33
   H2O [cytosol] + ATP [cytosol] + Cbl [extracellular space] => ADP [cytosol] + Phosphate [cytosol] + H+ [cytosol] + Cbl [cytosol]
   Genes: GACE_RS09130 and GACE_RS09140 and GACE_RS09125

2. nonpolar-amino-acid-transporting ATPase (rxn05161_c0), EC 3.6.3.22
   H2O [cytosol] + ATP [cytosol] + L-Leucine [extracellular space] => ADP [cytosol] + Phosphate [cytosol] + H+ [cytosol] + L-Leucine [cytosol]
   Genes: (GACE_RS08940 and GACE_RS06925 and GACE_RS03840) or (GACE_RS06935 and GACE_RS08920) or (GACE_RS03845 and GACE_RS08935 and GACE_RS06930) or (GACE_RS06940 and GACE_RS08925 and GACE_RS03855) or GACE_RS08930

3. nonpolar-amino-acid-transporting ATPase (rxn05179_c0), EC 3.6.3.22
   H2O [cytosol] + ATP [cytosol] + L-Isoleucine [extracellular space] => ADP [cytosol] + Phosphate [cytosol] + H+ [cytosol] + L-Isoleucine [cytosol]
   Genes: (GACE_RS08940 and GACE_RS06925 and GACE_RS03840) or (GACE_RS06935 and GACE_RS08920) or (GACE_RS03845 and GACE_RS08935 and GACE_RS06930) or (GACE_RS06940 and GACE_RS08925 and GACE_RS03855)

4. nonpolar-amino-acid-transporting ATPase (rxn05168_c0), EC 3.6.3.22
   H2O [cytosol] + ATP [cytosol] + L-Valine [extracellular space] => ADP [cytosol] + Phosphate [cytosol] + H+ [cytosol] + L-Valine [cytosol]
   Genes: (GACE_RS08940 and GACE_RS06925 and GACE_RS03840) or (GACE_RS06935 and GACE_RS08920) or (GACE_RS03845 and GACE_RS08935 and GACE_RS06930) or (GACE_RS06940 and GACE_RS08925 and GACE_RS03855)

5. D-glucose transport via PEP:Pyr PTS (rxn05226_c0)
   D-Glucose [extracellular space] + Phosphoenolpyruvate [cytosol] => Pyruvate [cytosol] + D-glucose-6-phosphate [cytosol]

6. manganese transport in via proton symport (rxn05618_c0), EC 2.A.55.-.-
   Mn2+ [extracellular space] + H+ [extracellular space] => Mn2+ [cytosol] + H+ [cytosol]

Genes: GACE_RS09130, GACE_RS09140, GACE_RS09125, GACE_RS08940, GACE_RS06925, GACE_RS03840, GACE_RS06935, GACE_RS08920, GACE_RS03845, GACE_RS08935, GACE_RS06930, GACE_RS06940, GACE_RS08925, GACE_RS03855, GACE_RS08930